Fatty acid biosynthesis in Caldimonas brevitalea
Subsystem of KBase model GCF_001017435.1, a genome-scale metabolic model of Caldimonas brevitalea. It holds 30 reactions and 51 genes.
The model file names no subsystems; reactions are grouped by the subsystem or pathway that their identifiers have in BiGG, VMH, KEGG or MetaCyc, so a group may be only a fragment of its pathway.

reaction | equation | compartment | EC | gene rule | PMID
biotin-carboxyl-carrier-protein:carbon-dioxide ligase (ADP-forming) | ATP + H2CO3 + Holo-[carboxylase] ⇌ ADP + Phosphate + H+ + Carboxybiotin-carboxyl-carrier protein | cytosol | 6.3.4.14 | AAW51_RS05275 and AAW51_RS05280 | -
Dodecanoyl-[acyl-carrier protein]:malonyl-CoA C-acyltransferase(decarboxylating, oxoacyl- and enoyl-reducing) | NADH + 2 H+ + (2E)-Dodecenoyl-[acp] → NAD + Dodecanoyl-ACP | cytosol | 1.3.1.9, 2.3.1.86 | AAW51_RS13125 and AAW51_RS15025 | -
dodecanoyl-[acyl-carrier-protein]:malonyl-[acyl-carrier-protein] C-acyltransferase (decarboxylating) | Dodecanoyl-ACP + Malonyl-acyl-carrierprotein- → CO2 + 3-oxotetradecanoyl-acp + ACP | cytosol | 2.3.1.179, 2.3.1.180, 2.3.1.41 | AAW51_RS16940 and AAW51_RS16945 and AAW51_RS22275 and AAW51_RS22295 and AAW51_RS14225 | -
(3R)-3-Hydroxytetradecanoyl-[acyl-carrier-protein]:NADP+ oxidoreductase | NADP + HMA ⇌ NADPH + 3-oxotetradecanoyl-acp | cytosol | 1.1.1.100, 2.3.1.85, 2.3.1.86 | AAW51_RS15410 and AAW51_RS25500 and AAW51_RS13475 and AAW51_RS22285 and AAW51_RS13355 and AAW51_RS25675 and AAW51_RS13035 and AAW51_RS14540 and AAW51_RS15335 and AAW51_RS24155 and AAW51_RS17975 and AAW51_RS19030 and AAW51_RS25990 and AAW51_RS12585 and AAW51_RS17720 and AAW51_RS16960 | -
[Acyl-carrier-protein] acetyltransferase | CoA + H+ + hexadecanoyl-acp ⇌ Palmitoyl-CoA + ACP | cytosol | - | AAW51_RS11935 and AAW51_RS21160 and AAW51_RS13615 and AAW51_RS13620 and AAW51_RS03080 and AAW51_RS28240 and AAW51_RS22290 | -
Malonyl-CoA:[acyl-carrier-protein] S-malonyltransferase | H+ + Malonyl-CoA + ACP ⇌ CoA + Malonyl-acyl-carrierprotein- | cytosol | 2.3.1.39, 2.3.1.85, 2.3.1.86 | AAW51_RS11935 and AAW51_RS21160 and AAW51_RS13615 and AAW51_RS13620 and AAW51_RS03080 and AAW51_RS28240 and AAW51_RS22290 | -
butyryl-[acyl-carrier protein]:malonyl-[acyl-carrier-protein] C-acyltransferase (decarboxylating) | Butyryl-ACP + Malonyl-acyl-carrierprotein- → CO2 + 3-Oxohexanoyl-[acp] + ACP | cytosol | 2.3.1.179, 2.3.1.180, 2.3.1.41 | AAW51_RS16940 and AAW51_RS16945 and AAW51_RS22275 and AAW51_RS22295 and AAW51_RS14225 | -
(3R)-3-Hydroxyhexanoyl-[acyl-carrier-protein]:NADP+ oxidoreductase | NADP + D-3-Hydroxyhexanoyl-[acp] ⇌ NADPH + 3-Oxohexanoyl-[acp] | cytosol | 1.1.1.100, 2.3.1.85, 2.3.1.86 | AAW51_RS15410 and AAW51_RS25500 and AAW51_RS13355 and AAW51_RS13475 and AAW51_RS25675 and AAW51_RS13035 and AAW51_RS14540 and AAW51_RS24155 and AAW51_RS17975 and AAW51_RS15335 and AAW51_RS12585 and AAW51_RS19030 and AAW51_RS25990 and AAW51_RS22285 and AAW51_RS17720 and AAW51_RS16960 | -
acetyl-CoA:[acyl-carrier-protein] S-acetyltransferase | Acetyl-CoA + ACP ⇌ CoA + Acetyl-ACP | cytosol | 2.3.1.179, 2.3.1.180, 2.3.1.38 | AAW51_RS16940 and AAW51_RS16945 and AAW51_RS22275 and AAW51_RS22295 and AAW51_RS14225 | -
Acyl-[acyl-carrier-protein]:malonyl-[acyl-carrier-protein] C-acyltransferase (decarboxylating) | Malonyl-acyl-carrierprotein- + Acetyl-ACP → CO2 + Acetoacetyl-ACP + ACP | cytosol | 2.3.1.179, 2.3.1.180, 2.3.1.41 | AAW51_RS16940 and AAW51_RS16945 and AAW51_RS22275 and AAW51_RS22295 and AAW51_RS14225 | -
(3R)-3-Hydroxybutanoyl-[acyl-carrier protein]:NADP+ oxidoreductase | NADP + (R)-3-Hydroxybutanoyl-[acyl-carrier protein] ⇌ NADPH + Acetoacetyl-ACP | cytosol | 1.1.1.100, 2.3.1.85, 2.3.1.86 | AAW51_RS15410 and AAW51_RS25500 and AAW51_RS13475 and AAW51_RS13355 and AAW51_RS22285 and AAW51_RS25675 and AAW51_RS13035 and AAW51_RS15335 and AAW51_RS14540 and AAW51_RS17975 and AAW51_RS24155 and AAW51_RS19030 and AAW51_RS25990 and AAW51_RS12585 and AAW51_RS17720 and AAW51_RS16960 | -
fatty-acyl-ACP synthase (n-C14:0ACP), mitochondrial | H2O + 2 NADP + CO2 + Myristoyl-ACP + ACP → 2 NADPH + 2 H+ + Dodecanoyl-ACP + Malonyl-acyl-carrierprotein- | cytosol | - | - | -
hexanoyl-[acyl-carrier protein]:malonyl-[acyl-carrier-protein] C-acyltransferase (decarboxylating) | H+ + Hexanoyl-ACP + Malonyl-acyl-carrierprotein- → CO2 + 3-oxooctanoyl-acp + ACP | cytosol | 2.3.1.179, 2.3.1.180, 2.3.1.41 | AAW51_RS16940 and AAW51_RS16945 and AAW51_RS22275 and AAW51_RS22295 and AAW51_RS14225 | -
(3R)-3-Hydroxyoctanoyl-[acyl-carrier-protein]:NADP+ oxidoreductase | NADP + (R)-3-Hydroxyoctanoyl-[acyl-carrier protein] ⇌ NADPH + H+ + 3-oxooctanoyl-acp | cytosol | 1.1.1.100, 2.3.1.85, 2.3.1.86 | AAW51_RS15410 and AAW51_RS25500 and AAW51_RS13355 and AAW51_RS13475 and AAW51_RS25675 and AAW51_RS13035 and AAW51_RS14540 and AAW51_RS24155 and AAW51_RS17975 and AAW51_RS12585 and AAW51_RS15335 and AAW51_RS19030 and AAW51_RS25990 and AAW51_RS22285 and AAW51_RS17720 and AAW51_RS16960 | -
Decanoyl-[acyl-carrier protein]:malonyl-[acyl-carrier-protein] C-acyltransferase (decarboxylating) | Decanoyl-ACP + Malonyl-acyl-carrierprotein- → CO2 + 3-oxododecanoyl-acp + ACP | cytosol | 2.3.1.179, 2.3.1.180, 2.3.1.41 | AAW51_RS16940 and AAW51_RS16945 and AAW51_RS22275 and AAW51_RS22295 and AAW51_RS14225 | -
(3R)-3-Hydroxydodecanoyl-[acyl-carrier-protein]:NADP+ oxidoreductase | NADP + D-3-Hydroxydodecanoyl-[acp] ⇌ NADPH + 3-oxododecanoyl-acp | cytosol | 1.1.1.100, 2.3.1.85, 2.3.1.86 | AAW51_RS15410 and AAW51_RS25500 and AAW51_RS13475 and AAW51_RS22285 and AAW51_RS13355 and AAW51_RS25675 and AAW51_RS13035 and AAW51_RS15335 and AAW51_RS14540 and AAW51_RS24155 and AAW51_RS17975 and AAW51_RS19030 and AAW51_RS25990 and AAW51_RS12585 and AAW51_RS17720 and AAW51_RS16960 | -
Tetradecanoyl-[acyl-carrier protein]:malonyl-[acyl-carrier-protein] C-acyltransferase (decarboxylating) | Myristoyl-ACP + Malonyl-acyl-carrierprotein- → CO2 + 3-oxohexadecanoyl-acp + ACP | cytosol | 2.3.1.179, 2.3.1.180, 2.3.1.41 | AAW51_RS16940 and AAW51_RS16945 and AAW51_RS22275 and AAW51_RS22295 and AAW51_RS14225 | -
(3R)-3-Hydroxypalmitoyl-[acyl-carrier-protein]:NADP+ oxidoreductase | NADP + R-3-hydroxypalmitoyl-acyl-carrierprotein- ⇌ NADPH + 3-oxohexadecanoyl-acp | cytosol | 1.1.1.100, 2.3.1.85, 2.3.1.86 | AAW51_RS15410 and AAW51_RS25500 and AAW51_RS13475 and AAW51_RS22285 and AAW51_RS13355 and AAW51_RS25675 and AAW51_RS13035 and AAW51_RS14540 and AAW51_RS15335 and AAW51_RS24155 and AAW51_RS17975 and AAW51_RS19030 and AAW51_RS25990 and AAW51_RS12585 and AAW51_RS17720 and AAW51_RS16960 | -
Octanoyl-[acyl-carrier protein]:malonyl-[acyl-carrier-protein] C-acyltransferase (decarboxylating) | Octanoyl-ACP + Malonyl-acyl-carrierprotein- → CO2 + 3-oxodecanoyl-acp + ACP | cytosol | 2.3.1.179, 2.3.1.180, 2.3.1.41 | AAW51_RS16940 and AAW51_RS16945 and AAW51_RS22275 and AAW51_RS22295 and AAW51_RS14225 | -
(3R)-3-Hydroxydecanoyl-[acyl-carrier-protein]:NADP+ oxidoreductase | NADP + (R)-3-Hydroxydecanoyl-[acyl-carrier protein] ⇌ NADPH + H+ + 3-oxodecanoyl-acp | cytosol | 1.1.1.100, 2.3.1.85, 2.3.1.86 | AAW51_RS15410 and AAW51_RS25500 and AAW51_RS13475 and AAW51_RS13355 and AAW51_RS22285 and AAW51_RS25675 and AAW51_RS13035 and AAW51_RS15335 and AAW51_RS14540 and AAW51_RS17975 and AAW51_RS24155 and AAW51_RS19030 and AAW51_RS25990 and AAW51_RS12585 and AAW51_RS17720 and AAW51_RS16960 | -
Decanoyl-[acyl-carrier protein]:malonyl-CoA C-acyltransferase(decarboxylating, oxoacyl- and enoyl-reducing) | NADH + 2 H+ + (2E)-Decenoyl-[acp] → NAD + Decanoyl-ACP | cytosol | 1.3.1.9, 2.3.1.86 | AAW51_RS15025 and AAW51_RS13125 | -
Butyryl-[acyl-carrier protein]:malonyl-CoA C-acyltransferase(decarboxylating, oxoacyl- and enoyl-reducing) | NADH + 2 H+ + But-2-enoyl-[acyl-carrier protein] → NAD + Butyryl-ACP | cytosol | 1.3.1.9, 2.3.1.86 | AAW51_RS13125 and AAW51_RS15025 | -
rxn07579 | NADH + H+ + (2E)-Octadecenoyl-[acp] ⇌ NAD + Stearoyl-[acyl-carrier protein] | cytosol | 1.3.1.-, 1.3.1.9 | AAW51_RS13125 and AAW51_RS15025 | -
fatty-acid--CoA ligase (hexadecenoate), peroxisomal | ATP + CoA + hexadecenoate → PPi + AMP + Hexadecenoyl-CoA | cytosol | - | AAW51_RS00980 and AAW51_RS11735 and AAW51_RS23925 and AAW51_RS15705 and AAW51_RS18060 and AAW51_RS27440 and AAW51_RS21175 and AAW51_RS22045 and AAW51_RS11680 and AAW51_RS13830 and AAW51_RS19235 and AAW51_RS17705 and AAW51_RS13850 and AAW51_RS11700 and AAW51_RS23680 and AAW51_RS28270 and AAW51_RS28130 and AAW51_RS03870 | -
Octanoyl-[acyl-carrier protein]:malonyl-CoA C-acyltransferase(decarboxylating, oxoacyl- and enoyl-reducing) | NADH + H+ + (2E)-Octenoyl-[acp] → NAD + Octanoyl-ACP | cytosol | 1.3.1.9, 2.3.1.86 | AAW51_RS15025 and AAW51_RS13125 | -
Palmitate:CoA ligase (AMP-forming) | ATP + CoA + Palmitate → PPi + AMP + H+ + Palmitoyl-CoA | cytosol | 6.2.1.3 | AAW51_RS00980 and AAW51_RS11735 and AAW51_RS23925 and AAW51_RS18060 and AAW51_RS15705 and AAW51_RS27440 and AAW51_RS21175 and AAW51_RS22045 and AAW51_RS11680 and AAW51_RS13830 and AAW51_RS19235 and AAW51_RS17705 and AAW51_RS13850 and AAW51_RS11700 and AAW51_RS23680 and AAW51_RS28270 and AAW51_RS28130 and AAW51_RS03870 | -
Acetyl-CoA:carbon-dioxide ligase (ADP-forming) | ATP + Acetyl-CoA + H2CO3 ⇌ ADP + Phosphate + H+ + Malonyl-CoA | cytosol | 6.4.1.2 | AAW51_RS04185 | -
Hexadecanoyl-[acyl-carrier protein]:malonyl-CoA C-acyltransferase(decarboxylating, oxoacyl- and enoyl-reducing) | NADH + H+ + (2E)-Hexadecenoyl-[acp] → NAD + hexadecanoyl-acp | cytosol | 1.3.1.9, 2.3.1.86 | AAW51_RS15025 and AAW51_RS13125 | -
Tetradecanoyl-[acyl-carrier protein]:malonyl-CoA C-acyltransferase(decarboxylating, oxoacyl- and enoyl-reducing) | NADH + 2 H+ + (2E)-Tetradecenoyl-[acp] → NAD + Myristoyl-ACP | cytosol | 1.3.1.9, 2.3.1.86 | AAW51_RS15025 and AAW51_RS13125 | -
Hexanoyl-[acyl-carrier protein]:malonyl-CoA C-acyltransferase(decarboxylating, oxoacyl- and enoyl-reducing) | NADH + H+ + (2E)-Hexenoyl-[acp] → NAD + Hexanoyl-ACP | cytosol | 1.3.1.9, 2.3.1.86 | AAW51_RS13125 and AAW51_RS15025 | -

Genes: AAW51_RS16940, AAW51_RS16945, AAW51_RS22275, AAW51_RS22295, AAW51_RS14225, AAW51_RS05275, AAW51_RS05280, AAW51_RS13125, AAW51_RS15025, AAW51_RS11935, AAW51_RS21160, AAW51_RS13615, AAW51_RS13620, AAW51_RS03080, AAW51_RS28240, AAW51_RS22290, AAW51_RS15410, AAW51_RS25500, AAW51_RS13475, AAW51_RS22285, AAW51_RS13355, AAW51_RS25675, AAW51_RS13035, AAW51_RS14540, AAW51_RS15335, AAW51_RS24155, AAW51_RS17975, AAW51_RS19030, AAW51_RS25990, AAW51_RS12585, AAW51_RS17720, AAW51_RS16960, AAW51_RS00980, AAW51_RS11735, AAW51_RS23925, AAW51_RS15705, AAW51_RS18060, AAW51_RS27440, AAW51_RS21175, AAW51_RS22045, AAW51_RS11680, AAW51_RS13830, AAW51_RS19235, AAW51_RS17705, AAW51_RS13850, AAW51_RS11700, AAW51_RS23680, AAW51_RS28270, AAW51_RS28130, AAW51_RS03870, AAW51_RS04185